Methylglyoxal Metabolism in Mycobacterium elephantis Lipa
Subsystem of EMBL GEMs Mycobacterium elephantis Lipa, a genome-scale metabolic model of Mycobacterium elephantis Lipa. It holds 4 reactions and 7 genes.
The model file names no subsystems; reactions are grouped by the subsystem or pathway that their identifiers have in BiGG, VMH, KEGG or MetaCyc, so a group may be only a fragment of its pathway.

1. Methylglyoxal synthase, EC 4.2.3.3
   Dihydroxyacetone phosphate => Methylglyoxal + Phosphate  (cytosol)
   Genes: ABQF28_RS11320 [WP_046754062_1] (can also be spontaneous)

2. Aldose reductase (methylglyoxal), EC 1.1.1.-
   H+ + Methylglyoxal + NADPH => Acetol + NADP+  (cytosol)
   Genes: WP_046751312.1

3. Lactoylglutathione lyase, EC 4.4.1.5
   Reduced glutathione + Methylglyoxal => (R)-S-Lactoylglutathione  (cytosol)
   Genes: WP_046753475.1

4. Hydroxyacylglutathione hydrolase, EC 3.1.2.6
   H2O + (R)-S-Lactoylglutathione => Reduced glutathione + H+ + D-Lactate  (cytosol)
   Genes: WP_046751942.1 or WP_046754057.1 or WP_046754442.1 or WP_046754584.1